Organism: Megafenestra aurita. Proteins placed by automatic annotation (unreviewed entries).

Member: triose-phosphate isomerase (EC 5.3.1.1). Genes: EOG090X0BSC (A0A4Y7NJ09)
  D-glyceraldehyde 3-phosphate = dihydroxyacetone phosphate [RHEA:18585]

Pathway: gluconeogenesis (carbohydrate biosynthesis) in Megafenestra aurita.
